2-deoxy-D-ribose 1-phosphate degradation in Vibrio ordalii FS-238

Class: Carbohydrate degradation. Proteins placed by automatic annotation (unreviewed entries).

Sub-pathway: D-glyceraldehyde 3-phosphate and acetaldehyde from 2-deoxy-alpha-D-ribose 1-phosphate
Step 2 of 2: deoxyribose-phosphate aldolase (EC 4.1.2.4). Genes: deoC (A1QS_08535, A0A853QUN4)
  2-deoxy-D-ribose 5-phosphate = D-glyceraldehyde 3-phosphate + acetaldehyde [RHEA:12821]
